Organism: Oceanobacillus profundus. Proteins placed by automatic annotation (unreviewed entries).

Sub-pathway: CoA from (R)-pantothenate
Step 1 of 5: pantothenate kinase (EC 2.7.1.33). Genes: coaX (D1B32_10330, A0A417YH48)
  (R)-pantothenate + ATP = (R)-4'-phosphopantothenate + ADP + H(+) [RHEA:16373]
Step 3 of 5: phosphopantothenoylcysteine decarboxylase (EC 4.1.1.36); phosphopantothenate--cysteine ligase (CTP) (EC 6.3.2.5). Genes: coaBC (D1B32_06595, A0A417YKQ8)
  N-[(R)-4-phosphopantothenoyl]-L-cysteine + H(+) = (R)-4'-phosphopantetheine + CO2 [RHEA:16793]
  (R)-4'-phosphopantothenate + L-cysteine + CTP = N-[(R)-4-phosphopantothenoyl]-L-cysteine + CMP + diphosphate + H(+) [RHEA:19397]
Step 4 of 5: pantetheine-phosphate adenylyltransferase (EC 2.7.7.3). Genes: coaD (D1B32_06865, A0A417YKL4)
  (R)-4'-phosphopantetheine + ATP + H(+) = 3'-dephospho-CoA + diphosphate [RHEA:19801]
Step 5 of 5: dephospho-CoA kinase (EC 2.7.1.24). Genes: coaE (D1B32_07845, A0A417YIZ1)
  3'-dephospho-CoA + ATP = ADP + CoA + H(+) [RHEA:18245]

Pathway: coenzyme A biosynthesis (cofactor biosynthesis) in Oceanobacillus profundus.
